UDP-alpha-D-glucuronate biosynthesis in Rubellimicrobium rubrum

Class: Nucleotide-sugar biosynthesis. Proteins placed by automatic annotation (unreviewed entries).

Sub-pathway: UDP-alpha-D-glucuronate from UDP-alpha-D-glucose
Step 1 of 1: UDP-glucose 6-dehydrogenase (EC 1.1.1.22). Genes: FHG66_07705 (A0A5C4N0R3), FHG66_03620 (A0A5C4N347)
  UDP-alpha-D-glucose + 2 NAD(+) + H2O = UDP-alpha-D-glucuronate + 2 NADH + 3 H(+) [RHEA:23596]
